Organism: Actinomadura kijaniata. Proteins placed by automatic annotation (unreviewed entries).

Other members. Genes: HNR61_005666 (A0A7W3QNV7)

Pathway: hopanoid biosynthesis (secondary metabolite biosynthesis) in Actinomadura kijaniata.
